UDP-alpha-D-xylose biosynthesis in Caulobacter mirabilis

Class: Nucleotide-sugar biosynthesis. Proteins placed by automatic annotation (unreviewed entries).

Other members. Genes: CSW64_11410 (A0A2D2AYB5)
